MapMan bin: Cell cycle organisation > cytokinesis > phragmoplast microtubule organization > Kinesin-12-regulating protein kinase (TIO)
Species: Aegilops tauschii
Database: MapMan bin assignment (PLAZA 5.0)
Identifier: 13.4.3.2
Parent bin: Cell cycle organisation > cytokinesis > phragmoplast microtubule organization

Genes assigned to this bin (1):
- AET2Gv20186800
